Organism: Mycena indigotica. Proteins placed by automatic annotation (unreviewed entries).

Member: 3-oxoacyl-[acyl-carrier-protein] reductase (EC 1.1.1.100); beta-ketoacyl-[acyl-carrier-protein] synthase I (EC 2.3.1.41). Genes: MIND_00270000 (A0A8H6T5P3)
  a (3R)-hydroxyacyl-[ACP] + NADP(+) = a 3-oxoacyl-[ACP] + NADPH + H(+) [RHEA:17397]
  a fatty acyl-[ACP] + malonyl-[ACP] + H(+) = a 3-oxoacyl-[ACP] + holo-[ACP] + CO2 [RHEA:22836]
Other members. Genes: MIND_00597500 (A0A8H6SQK0), MIND_00989200 (A0A8H6VUL6), MIND_00666700 (A0A8H6W6G1)

Pathway: fatty acid beta-oxidation (lipid metabolism) in Mycena indigotica.
